Organism: Chlorocebus sabaeus
Source: Rat Genome Database Pathway Ontology annotations
Evidence codes: ISO sequence orthology

Genes annotated directly (3):
- AGT (angiotensinogen): ISO from SMPDB
- AGTR1 (angiotensin II receptor type 1): ISO from SMPDB
- REN (renin): ISO from SMPDB

Pathway: cilazapril pharmacodynamics pathway
The pathway of cilazapril-target interaction and of the biochemical or physiological responses to drug. The drug is an ACE inhibitor used for the treatment of hypertension and also for other cardiovascular and kidney diseases. Genetic variations can cause differences in the response of the organism to the drug.
Identifier: PW:0001730
Parent terms: is a ACE inhibitor pharmacodynamics pathway; is a cilazapril drug pathway
